Organism: Utricularia gibba
Source: PlantRegMap
Method: promoter scan with the factor's binding motif, no further support

Genes with the motif in their promoter (354):
Scf00427.g17472, Scf00851.g22257, Scf00145.g10453, Scf02532.g25905, Scf00040.g4631, Scf00592.g19866, Scf00224.g13079, Scf00193.g12100, Scf00049.g5348, Scf00324.g15493, Scf00158.g10940, Scf00250.g13783, Scf00314.g15286, Scf00027.g3495, Scf00034.g4158, Scf00123.g9613, Scf00099.g8399, Scf00428.g17491, Scf01689.g25236, Scf00199.g12299, Scf00095.g8204, Scf00079.g7300, Scf00123.g9616, Scf00046.g5142, Scf00986.g23125,
Scf00448.g17856, ctg14022.g26972, ctg10123.g26602, Scf00018.g2611, Scf00342.g15872, Scf00051.g5516, Scf01838.g25413, Scf00047.g5220, Scf00334.g15700, Scf00185.g11808, Scf00048.g5297, Scf00013.g2061, Scf00132.g9998, Scf01218.g24204, Scf01178.g24062, Scf00228.g13209, Scf00825.g22050, Scf00053.g5652, Scf01013.g23254, Scf00001.g251, Scf00921.g22737, Scf00036.g4307, Scf01249.g24295, Scf00019.g2694, Scf00964.g22998,
Scf00007.g1311, Scf00262.g14075, Scf01123.g23818, Scf00861.g22315, Scf00004.g797, Scf00476.g18292, Scf00649.g20458, Scf00796.g21838, Scf00031.g3903, Scf00504.g18720, Scf00661.g20579, Scf01159.g23994, Scf00194.g12115, Scf00042.g4832, Scf00056.g5867, Scf00265.g14149, Scf03229.g26175, Scf00222.g13054, Scf00589.g19827, Scf00592.g19867, Scf01175.g24048, Scf03485.g26230, Scf00299.g14979, Scf00455.g17977, ctg14955.g27044,
Scf00014.g2070, Scf00262.g14074, Scf00222.g13057, Scf00126.g9723, Scf00068.g6689, Scf00101.g8506, Scf00029.g3743, Scf01171.g24032, Scf00083.g7534, Scf00537.g19170, Scf00689.g20827, Scf00572.g19619, Scf00004.g850, Scf01422.g24778, Scf00691.g20858, Scf01076.g23600, Scf00063.g6374, Scf00914.g22689, Scf00185.g11807, Scf00474.g18270, Scf00051.g5550, Scf00158.g10954, Scf00016.g2302, Scf00458.g18019, Scf00808.g21935,
Scf00112.g9083, Scf00647.g20429, Scf00196.g12208, ctg48923.g28271, Scf00215.g12847, Scf00597.g19902, Scf00063.g6390, Scf00726.g21189, Scf00010.g1596, Scf00011.g1797, Scf00119.g9390, Scf00131.g9927, Scf00034.g4132, Scf00442.g17752, Scf00333.g15672, Scf00102.g8556, Scf00170.g11431, Scf00706.g20994, Scf00061.g6266, Scf00177.g11573, Scf00516.g18908, Scf00088.g7841, Scf00965.g23005, Scf00102.g8566, Scf00003.g707,
Scf00686.g20790, Scf00593.g19877, Scf00151.g10710, Scf00028.g3530, Scf00014.g2110, Scf00329.g15598, Scf00192.g12049, Scf00802.g21892, Scf00975.g23055, Scf00475.g18277, Scf00210.g12667, ctg29302.g27744, Scf00378.g16587, Scf00037.g4394, Scf00146.g10468, Scf00274.g14366, Scf00073.g6943, Scf00048.g5291, Scf00476.g18291, Scf00978.g23075, Scf01272.g24367, Scf00006.g1081, Scf00841.g22167, Scf00015.g2263, Scf00235.g13418,
Scf00006.g1192, Scf00306.g15153, Scf00018.g2550, Scf00013.g1954, Scf00873.g22405, Scf00093.g8079, Scf00332.g15663, Scf00194.g12130, Scf00170.g11430, Scf00392.g16838, Scf00145.g10452, Scf01114.g23778, Scf00540.g19200, Scf00370.g16418, Scf00432.g17581, Scf00500.g18675, Scf00235.g13426, Scf00001.g116, Scf00095.g8191, Scf00004.g849, Scf00477.g18303, Scf00284.g14628, Scf00055.g5829, Scf01255.g24313, ctg12663.g26852,
Scf00805.g21908, Scf00087.g7776, Scf00010.g1588, Scf00112.g9082, Scf00384.g16704, Scf00006.g1193, Scf00023.g3165, Scf00041.g4790, Scf00055.g5821, Scf00052.g5607, Scf00170.g11429, Scf00209.g12624, Scf00001.g353, Scf00965.g23004, Scf00804.g21903, Scf00782.g21713, Scf00132.g9980, Scf01203.g24150, ctg14824.g27032, Scf01340.g24559, Scf00387.g16762, Scf03021.g26090, Scf00083.g7569, Scf00262.g14073, Scf00010.g1649,
Scf00179.g11655, Scf00008.g1431, Scf01365.g24633, Scf00504.g18719, Scf00107.g8795, Scf00442.g17753, Scf00175.g11559, Scf00087.g7775, Scf00076.g7091, Scf00031.g3846, ctg56632.g28410, Scf00513.g18865, Scf01644.g25172, Scf00009.g1528, Scf00735.g21272, Scf00014.g2111, Scf00314.g15278, Scf00030.g3794, Scf00016.g2300, Scf00202.g12414, Scf00314.g15281, Scf00059.g6138, Scf04747.g26550, Scf01318.g24496, Scf00037.g4376,
Scf00504.g18718, Scf00025.g3267, Scf00003.g667, Scf00710.g21043, Scf00487.g18471, Scf00385.g16724, Scf00770.g21605, Scf00569.g19575, Scf02444.g25850, Scf01779.g25343, Scf00001.g30, Scf00033.g4084, Scf01527.g25003, Scf00259.g14008, Scf00520.g18958, Scf00602.g19966, Scf00130.g9884, Scf00038.g4457, Scf00882.g22464, Scf00033.g4020, Scf00271.g14295, Scf00787.g21765, Scf00093.g8121, ctg26479.g27645, ctg13091.g26891,
Scf00239.g13524, Scf00422.g17414, Scf00029.g3673, Scf01624.g25145, Scf00077.g7157, Scf00841.g22166, Scf00459.g18053, Scf00001.g250, Scf00067.g6626, Scf00126.g9748, Scf00652.g20481, Scf00032.g3946, Scf00045.g5085, Scf00537.g19167, Scf00402.g17056, Scf01577.g25084, Scf00162.g11110, Scf00178.g11614, Scf00655.g20515, Scf00130.g9911, Scf00950.g22902, Scf01195.g24120, Scf00146.g10478, Scf00691.g20859, Scf00652.g20485,
Scf00031.g3904, Scf00156.g10860, Scf00035.g4207, Scf00039.g4610, Scf00206.g12557, ctg53699.g28358, Scf00018.g2575, Scf00027.g3485, Scf00266.g14160, Scf00001.g152, Scf00392.g16851, Scf00474.g18266, Scf00036.g4363, Scf00013.g1960, Scf00485.g18440, Scf00177.g11590, Scf00986.g23124, Scf00337.g15772, Scf00007.g1222, Scf00755.g21456, Scf02701.g25972, Scf02309.g25778, Scf00133.g10044, Scf00115.g9227, Scf00015.g2224,
Scf00020.g2801, Scf00105.g8718, Scf00293.g14836, Scf00056.g5920, Scf00088.g7802, Scf00007.g1254, Scf00194.g12131, Scf00004.g763, Scf00133.g10039, Scf00194.g12111, Scf00861.g22316, Scf00025.g3324, Scf00117.g9299, Scf00797.g21841, Scf00331.g15633, Scf00506.g18768, Scf00288.g14742, Scf00061.g6265, Scf00265.g14151, Scf00424.g17435, Scf00040.g4649, Scf00068.g6684, Scf00287.g14704, Scf00002.g445, Scf00358.g16199,
Scf00465.g18114, Scf00200.g12338, Scf00073.g6969, Scf00003.g708, Scf00239.g13523, Scf04285.g26422, Scf00428.g17502, Scf00271.g14289, Scf01159.g23995, Scf00113.g9091, Scf00296.g14913, Scf00167.g11295, Scf00390.g16813, Scf00185.g11814, Scf00387.g16761, Scf00079.g7269, Scf00001.g31, ctg28310.g27707, Scf01009.g23232, Scf00001.g204, Scf00126.g9718, Scf00473.g18254, Scf00040.g4679, Scf00475.g18276, Scf00503.g18703,
Scf00314.g15279, Scf01451.g24842, Scf00001.g354, Scf00096.g8235

Regulon: Scf00077.g7190 targets
